KBase model GCF_000153405.2: Galactose metabolism
Organism: Psychromonas sp. CNPT3
4 reactions and 7 genes.
The model file names no subsystems; reactions are grouped by the subsystem or pathway that their identifiers have in BiGG, VMH, KEGG or MetaCyc, so a group may be only a fragment of its pathway.

reaction | equation | compartment | EC | gene rule | PMID
rxn02314_c0: ATP:D-tagatose-6-phosphate 1-phosphotransferase | ATP + D-Tagatose 6-phosphate <=> ADP + H+ + D-Tagatose 1,6-biphosphate | cytosol | 2.7.1.11, 2.7.1.144, 2.7.1.56 | PCNPT3_RS01290 or PCNPT3_RS04400 | -
rxn00214_c0: UDPglucose 4-epimerase | UDP-glucose <=> UDP-galactose | cytosol | 5.1.3.2 | PCNPT3_RS05725 and PCNPT3_RS01760 and PCNPT3_RS05950 | -
rxn00355_c0: UTP:alpha-D-galactose-1-phosphate uridylyltransferase | UTP + D-Galactose 1-phosphate <=> PPi + UDP-galactose | cytosol | 2.7.7.10 | PCNPT3_RS05955 | -
rxn00808_c0: ATP:D-galactose 1-phosphotransferase | ATP + Galactose <=> ADP + H+ + D-Galactose 1-phosphate | cytosol | 2.7.1.6 | PCNPT3_RS05960 | -